Organism: Arthrobacter pityocampae. Proteins placed by automatic annotation (unreviewed entries).

Sub-pathway: dUMP from dCTP
Step 1 of 1: dCTP deaminase (dUMP-forming) (EC 3.5.4.30). Genes: dcd (C4K88_11080, A0A2S5IXB9)
  dCTP + 2 H2O = dUMP + NH4(+) + diphosphate [RHEA:19205]

Sub-pathway: dUMP from dCTP (dUTP route)
Step 2 of 2: dUTP diphosphatase (EC 3.6.1.23). Genes: dut (C4K88_05830, A0A2S5J0H3)
  dUTP + H2O = dUMP + diphosphate + H(+) [RHEA:10248]

Pathway: dUMP biosynthesis (pyrimidine metabolism) in Arthrobacter pityocampae.
